Pathway: Tyrosine metabolism - Actinomadura citrea
KEGG pathway acir00350
Organism: Actinomadura citrea (Prokaryotes > Bacteria > Actinomycetota > Actinomadura)
Genes are placed on KEGG's reference pathway by orthology. The organism may not use every step.
Class: Metabolism > Amino acid metabolism

[Tyrosine degradation, tyrosine => homogentisate (module M00044, partly present)]
Step 1: L-Tyrosine <=> 3-(4-Hydroxyphenyl)pyruvate. L-Tyrosine + 2-Oxoglutarate <=> 3-(4-Hydroxyphenyl)pyruvate + L-Glutamate (R00734, EC 2.6.1.1, 2.6.1.9). Catalysed by aspartate aminotransferase: OG979_10145, OG979_22465, OG979_41425; histidinol-phosphate aminotransferase: OG979_03730, hisC (OG979_16885), cobC (OG979_28050).
Step 2: 3-(4-Hydroxyphenyl)pyruvate => Homogentisate. 3-(4-Hydroxyphenyl)pyruvate + Oxygen <=> Homogentisate + CO2 (R02521, EC 1.13.11.27). Catalysed by 4-hydroxyphenylpyruvate dioxygenase: hppD (OG979_10780).
Step 3: Homogentisate => 4-Maleylacetoacetate. Homogentisate + Oxygen <=> 4-Maleylacetoacetate (R02519, EC 1.13.11.5). Catalysed by homogentisate 1,2-dioxygenase: OG979_15945.
Step 4: 4-Maleylacetoacetate => 4-Fumarylacetoacetate. Reaction R03181. No gene is listed for this step.
Step 5: 4-Fumarylacetoacetate => Acetoacetate + Fumarate. Acetoacetate + Fumarate <=> 4-Fumarylacetoacetate + H2O (R01364, EC 3.7.1.2). Catalysed by fumarylacetoacetase: fahA (OG979_12980), fahA (OG979_15955).

[Further reactions]
* 3,4-Dihydroxy-L-phenylalanine => Dopamine. 3,4-Dihydroxy-L-phenylalanine <=> Dopamine + CO2 (R02080, EC 4.1.1.28). Catalysed by aromatic-L-amino-acid/L-tryptophan decarboxylase: OG979_14780.
* L-Tyrosine => Tyramine. L-Tyrosine <=> Tyramine + CO2 (R00736, EC 4.1.1.28). Catalysed by aromatic-L-amino-acid/L-tryptophan decarboxylase: OG979_14780.
* Tyramine => 4-Hydroxyphenylacetaldehyde. Tyramine + H2O + Oxygen <=> 4-Hydroxyphenylacetaldehyde + Ammonia + Hydrogen peroxide (R02382, EC 1.4.3.4). Catalysed by monoamine oxidase: OG979_03965.
* Maleylpyruvate <=> 3-Fumarylpyruvate (R03868, EC 5.2.1.4). Catalysed by maleylpyruvate isomerase: OG979_15130, OG979_36840.
* 4-Hydroxyphenylacetaldehyde => 4-Hydroxyphenylethanol. 4-Hydroxyphenylethanol + NAD+ <=> 4-Hydroxyphenylacetaldehyde + NADH + H+ (R04304, EC 1.1.1.90). Catalysed by aryl-alcohol dehydrogenase: OG979_19995.
* Succinate semialdehyde => Succinate. Succinate semialdehyde + NAD+ + H2O <=> Succinate + NADH + H+ (R00713, EC 1.2.1.16). Catalysed by succinate-semialdehyde dehydrogenase / glutarate-semialdehyde dehydrogenase: OG979_23115, OG979_39875.
* Succinate semialdehyde => Succinate. Succinate semialdehyde + NADP+ + H2O <=> Succinate + NADPH + H+ (R00714, EC 1.2.1.16, 1.2.1.79). Catalysed by succinate-semialdehyde dehydrogenase / glutarate-semialdehyde dehydrogenase: OG979_23115, OG979_39875.
* Dopamine => 3,4-Dihydroxyphenylacetaldehyde. Dopamine + H2O + Oxygen <=> 3,4-Dihydroxyphenylacetaldehyde + Ammonia + Hydrogen peroxide (R04300, EC 1.4.3.4). Catalysed by monoamine oxidase: OG979_03965.
* 3-Methoxytyramine => 3-Methoxy-4-hydroxyphenylacetaldehyde. 3-Methoxytyramine + H2O + Oxygen <=> 3-Methoxy-4-hydroxyphenylacetaldehyde + Hydrogen peroxide + Ammonia (R04890, EC 1.4.3.4). Catalysed by monoamine oxidase: OG979_03965.
* L-Noradrenaline => 3,4-Dihydroxymandelaldehyde. L-Noradrenaline + H2O + Oxygen <=> 3,4-Dihydroxymandelaldehyde + Ammonia + Hydrogen peroxide (R02532, EC 1.4.3.4). Catalysed by monoamine oxidase: OG979_03965.
* L-Normetanephrine => 3-Methoxy-4-hydroxyphenylglycolaldehyde. L-Normetanephrine + H2O + Oxygen <=> 3-Methoxy-4-hydroxyphenylglycolaldehyde + Ammonia + Hydrogen peroxide (R04893, EC 1.4.3.4). Catalysed by monoamine oxidase: OG979_03965.
* L-Adrenaline => 3,4-Dihydroxymandelaldehyde. L-Adrenaline + H2O + Oxygen <=> 3,4-Dihydroxymandelaldehyde + Methylamine + Hydrogen peroxide (R02919, EC 1.4.3.4). Catalysed by monoamine oxidase: OG979_03965.
* L-Metanephrine => 3-Methoxy-4-hydroxyphenylglycolaldehyde. L-Metanephrine + H2O + Oxygen <=> 3-Methoxy-4-hydroxyphenylglycolaldehyde + Hydrogen peroxide + Methylamine (R04894, EC 1.4.3.4). Catalysed by monoamine oxidase: OG979_03965.
* 3,4-Dihydroxyphenylethyleneglycol <=> 3,4-Dihydroxymandelaldehyde. 3,4-Dihydroxyphenylethyleneglycol + NAD+ <=> 3,4-Dihydroxymandelaldehyde + NADH + H+ (R04880, EC 1.1.1.1). Catalysed by alcohol dehydrogenase: OG979_19960, OG979_32500; S-(hydroxymethyl)glutathione dehydrogenase / alcohol dehydrogenase: OG979_07960; alcohol dehydrogenase, propanol-preferring: OG979_12370.
